Campylobacter fetus subsp. fetus 82-40

Carbohydrate-active enzymes of this genome, by CAZy family (locus or protein name [GenBank protein]).
Taxonomy ID: 360106
Lineage: cellular organisms; Bacteria; Pseudomonadati; Campylobacterota; Epsilonproteobacteria; Campylobacterales; Campylobacteraceae; Campylobacter; Campylobacter fetus; Campylobacter fetus subsp. fetus
Glycoside Hydrolases (GH) in 4 proteins; GlycosylTransferases (GT) in 25 proteins; Carbohydrate Esterases (CE) in 1 proteins

GH3 (1): CFF8240_0777 [ABK81705.1]
GH23 (2): CFF8240_1191 [ABK82283.1]; CFF8240_0107 [ABK83257.1]
GH73 (1): CFF8240_1770 [ABK82409.1]
GT2 (3): CFF8240_1389 [ABK82129.1]; CFF8240_1401 [ABK82259.1]; CFF8240_0898 [ABK83203.1]
GT4 (11): CFF8240_1616 [ABK81853.1]; CFF8240_1612 [ABK81902.1]; CFF8240_0492 [ABK82020.1]; CFF8240_1386 [ABK82249.1]; CFF8240_1404 [ABK82330.1]; CFF8240_1409 [ABK82467.1]; CFF8240_0496 [ABK82772.1]; CFF8240_1384 [ABK82876.1]; CFF8240_0491 [ABK82932.1]; CFF8240_1385 [ABK83035.1]; CFF8240_1382 [ABK83129.1]
GT9 (3): CFF8240_1411 (fragment) [ABK81907.1]; CFF8240_1399 [ABK82028.1]; CFF8240_1403 [ABK82740.1]
GT19 (1): CFF8240_0326 [ABK81845.1]
GT28 (1): CFF8240_0845 [ABK82374.1]
GT30 (1): CFF8240_1043 [ABK82902.1]
GT51 (1): CFF8240_1032 [ABK81767.1]
GT66 (1): CFF8240_1383 [ABK82109.1]
GT119 (2): CFF8240_1222 [ABK83418.1]; CFF8240_0844 [ABK83345.1]
GTnc (1): CFF8240_1407 [ABK83254.1]
CE11 (1): CFF8240_1497 [ABK82695.1]